Organism: Crossiella CA-258035, genome GCF_030064675.1 (Actinomycetota); 5 of 5 orthologous groups of one pathway present.

- GcvP1, Glycine cleavage system protein P (pyridoxal-binding), N-terminal domain (COG0403; EC 1.4.4.2): N8J89_RS13605 (WP_283664704.1, 960 aa)
- GcvP2, Glycine cleavage system protein P (pyridoxal-binding), C-terminal domain (COG1003; EC 1.4.4.2): N8J89_RS13605 (WP_283664704.1, 960 aa)
- GcvT, Glycine cleavage system protein T (aminomethyltransferase) (COG0404; EC 2.1.2.10): N8J89_RS05970 (WP_283663350.1, 368 aa), N8J89_RS09175 (WP_283663909.1, 368 aa), N8J89_RS21595 (WP_283666217.1, 814 aa), N8J89_RS23390 (WP_283659137.1, 811 aa)
- GcvH, Glycine cleavage system protein H (lipoate-binding) (COG0509): N8J89_RS05965 (WP_283663349.1, 123 aa), N8J89_RS13575 (WP_283664700.1, 128 aa), N8J89_RS15460 (WP_283665042.1, 128 aa), N8J89_RS18215 (WP_283665558.1, 129 aa), N8J89_RS29605 (WP_283660284.1, 143 aa)
- Lpd, Dihydrolipoyl dehydrogenase (COG1249; EC 1.8.1.4): N8J89_RS04325 (WP_283663058.1, 467 aa), N8J89_RS09150 (WP_283663904.1, 457 aa), N8J89_RS23020 (WP_283659067.1, 467 aa), N8J89_RS28315 (WP_283660052.1, 458 aa), N8J89_RS33445 (WP_283660969.1, 454 aa)

Pathway or system: Glycine cleavage.
